# O-Antigen nucleotide sugar biosynthesis - Candidatus Kaistella beijingensis
KEGG pathway kbe00541
Organism: Candidatus Kaistella beijingensis (Prokaryotes > Bacteria > Bacteroidota > Kaistella)
The steps and any description are KEGG's general ones. This genome's genes are matched to them by orthology.
Class: Metabolism > Glycan biosynthesis and metabolism

The O-antigen is a repetitive glycan polymer with a repeat unit of two to six sugar residues, and comprises the outermost and immunogenic domain of the lipopolysaccharide (map00540). Most of the sugar residues are derived from nucleotide sugars and the genes for their biosynthesis seem to be well conserved among Gram-negative bacterial species. They include UDP-sugars synthesized from Glc-1P via UDP-Glc or from GlcNAc-1P via UDP-GlcNAc, GDP-sugars synthesized from Fru-6P via GDP-Man, and dTDP-sugars and CDP-sugars synthesized from Glc-1P via dTDP-Glc and CDP-Glc, respectively. CMP-sugars are also synthesized from UDP-GlcNAc. The O-antigen nucleotide sugar biosynthesis genes often form gene clusters with glycosyltransferase genes and other processing genes such as for translocation and polymerization.

CMP-KDO biosynthesis, ribulose-5P => CMP-KDO (module M00063, complete in this genome)
(1) D-Ribulose 5-phosphate <=> D-Arabinose 5-phosphate. D-Arabinose 5-phosphate <=> D-Ribulose 5-phosphate (R01530, EC 5.3.1.13). Catalysed by arabinose-5-phosphate isomerase: J4771_03505.
(2) D-Arabinose 5-phosphate => 3-Deoxy-D-manno-octulosonate 8-phosphate. 3-Deoxy-D-manno-octulosonate 8-phosphate + Orthophosphate <=> Phosphoenolpyruvate + D-Arabinose 5-phosphate + H2O (R03254, EC 2.5.1.55). Catalysed by 2-dehydro-3-deoxyphosphooctonate aldolase (KDO 8-P synthase): kdsA (J4771_01980).
(3) 3-Deoxy-D-manno-octulosonate 8-phosphate => 3-Deoxy-D-manno-octulosonate. 3-Deoxy-D-manno-octulosonate 8-phosphate + H2O <=> 3-Deoxy-D-manno-octulosonate + Orthophosphate (R03350, EC 3.1.3.45). Catalysed by 3-deoxy-D-manno-octulosonate 8-phosphate phosphatase (KDO 8-P phosphatase): J4771_08895.
(4) 3-Deoxy-D-manno-octulosonate => CMP-3-deoxy-D-manno-octulosonate. CTP + 3-Deoxy-D-manno-octulosonate <=> Diphosphate + CMP-3-deoxy-D-manno-octulosonate (R03351, EC 2.7.7.38). Catalysed by 3-deoxy-manno-octulosonate cytidylyltransferase (CMP-KDO synthetase): kdsB (J4771_00435).

dTDP-L-Rha biosynthesis, Glc-1P => dTDP-L-Rha (module M00793, complete in this genome)
(1) D-Glucose 1-phosphate => dTDP-glucose. dTTP + D-Glucose 1-phosphate <=> Diphosphate + dTDP-glucose (R02328, EC 2.7.7.24). Catalysed by glucose-1-phosphate thymidylyltransferase: rfbA (J4771_06320), J4771_10815.
(2) dTDP-glucose => dTDP-4-oxo-6-deoxy-D-glucose. dTDP-glucose <=> dTDP-4-oxo-6-deoxy-D-glucose + H2O (R06513, EC 4.2.1.46). Catalysed by dTDP-glucose 4,6-dehydratase: rfbB (J4771_06325).
(3) dTDP-4-oxo-6-deoxy-D-glucose <=> dTDP-4-dehydro-beta-L-rhamnose (R06514, EC 5.1.3.13). Catalysed by dTDP-4-dehydrorhamnose 3,5-epimerase: rfbC (J4771_06330).
(4) dTDP-4-dehydro-beta-L-rhamnose => dTDP-L-rhamnose. dTDP-L-rhamnose + NADP+ <=> dTDP-4-dehydro-beta-L-rhamnose + NADPH + H+ (R02777, EC 1.1.1.133). Catalysed by dTDP-4-dehydrorhamnose reductase: rfbD (J4771_07680).

UDP-GalNAcA biosynthesis, UDP-GlcNAc => UDP-GalNAcA (module M01036, complete in this genome)
(1) UDP-N-acetyl-alpha-D-glucosamine => UDP-N-acetyl-2-amino-2-deoxy-D-glucuronate. UDP-N-acetyl-alpha-D-glucosamine + 2 NAD+ + H2O <=> UDP-N-acetyl-2-amino-2-deoxy-D-glucuronate + 2 NADH + 2 H+ (R00421, EC 1.1.1.136). Catalysed by UDP-N-acetyl-D-glucosamine/UDP-N-acetyl-D-galactosamine dehydrogenase: J4771_06560.
(2) UDP-N-acetyl-2-amino-2-deoxy-D-glucuronate <=> UDP-N-acetyl-D-galactosaminuronic acid (R08706, EC 5.1.3.45). Catalysed by UDP-N-acetylglucosamine/UDP-N-acetyl-alpha-D-glucosaminouronate 4-epimerase: J4771_06565.
(3) From the substrate of step 1: UDP-N-acetyl-alpha-D-glucosamine <=> UDP-N-acetyl-D-galactosamine (R00418, EC 5.1.3.7). Catalysed by UDP-N-acetylglucosamine/UDP-N-acetyl-alpha-D-glucosaminouronate 4-epimerase: J4771_06565.
(4) UDP-N-acetyl-D-galactosamine => UDP-N-acetyl-D-galactosaminuronic acid. UDP-N-acetyl-D-galactosamine + 2 NAD+ + H2O <=> UDP-N-acetyl-D-galactosaminuronic acid + 2 NADH + 2 H+ (R06894, EC 1.1.1.-). Catalysed by UDP-N-acetyl-D-glucosamine/UDP-N-acetyl-D-galactosamine dehydrogenase: J4771_06560.

Further reactions
  UDP-glucose => UDP-glucuronate. UDP-glucose + H2O + 2 NAD+ <=> UDP-glucuronate + 2 NADH + 2 H+ (R00286, EC 1.1.1.22). Catalysed by UDPglucose 6-dehydrogenase: J4771_10210.
  UDP-2-acetamido-2-deoxy-alpha-D-ribo-hex-3-uluronate => UDP-2-acetamido-3-amino-2,3-dideoxy-alpha-D-glucuronate. UDP-2-acetamido-2-deoxy-alpha-D-ribo-hex-3-uluronate + L-Glutamate <=> UDP-2-acetamido-3-amino-2,3-dideoxy-alpha-D-glucuronate + 2-Oxoglutarate (R10141, EC 2.6.1.98). Catalysed by UDP-2-acetamido-2-deoxy-ribo-hexuluronate aminotransferase: J4771_03950.
  GDP-mannose => GDP-4-dehydro-6-deoxy-D-mannose. GDP-mannose <=> GDP-4-dehydro-6-deoxy-D-mannose + H2O (R00888, EC 4.2.1.47). Catalysed by GDPmannose 4,6-dehydratase: gmd (J4771_10165), J4771_10180.
  D-Mannose 1-phosphate <=> GDP-mannose. GTP + D-Mannose 1-phosphate <=> Diphosphate + GDP-mannose (R00885, EC 2.7.7.13). Catalysed by mannose-1-phosphate guanylyltransferase: J4771_09100.

Compounds on the reference map, across all species
UDP-glucose; UDP-N-acetyl-alpha-D-glucosamine; UDP-alpha-D-galactose; D-Fructose 6-phosphate; GDP-mannose; D-Glucose 1-phosphate; CMP-N-acetylneuraminate; UDP-glucuronate; UDP-N-acetyl-D-galactosamine; N-Acetylneuraminate; D-Mannose 6-phosphate; GDP-L-fucose; CDP-glucose; UDP-D-galacturonate; D-Mannose 1-phosphate; N-Acetyl-D-mannosamine; dTDP-4-dehydro-beta-L-rhamnose; dTDP-glucose; UDP-N-acetyl-D-mannosamine; CDP-4-dehydro-6-deoxy-D-glucose; GDP-4-dehydro-6-deoxy-D-mannose; CDP-abequose; UDP-L-iduronate; GDP-6-deoxy-D-talose; GDP-6-deoxy-D-mannose; dTDP-6-deoxy-beta-L-talose; dTDP-L-rhamnose; CDP-3,6-dideoxy-D-glucose; CDP-3,6-dideoxy-D-mannose; UDP-alpha-D-galactofuranose; dTDP-4-amino-4,6-dideoxy-D-glucose; CDP-4-dehydro-3,6-dideoxy-D-glucose; dTDP-4-amino-4,6-dideoxy-D-galactose; N-Acetyl-alpha-D-glucosamine 1-phosphate; UDP-N-acetyl-2-amino-2-deoxy-D-glucuronate; UDP-2-acetamido-4-dehydro-2,6-dideoxyglucose; UDP-2-acetamido-4-amino-2,4,6-trideoxy-alpha-D-glucose; dTDP-4-acetamido-4,6-dideoxy-D-glucose; UDP-N-acetyl-D-mannosaminouronate; dTDP-D-fucose; dTDP-4-oxo-6-deoxy-D-glucose; dTDP-3-oxo-6-deoxy-D-glucose; dTDP-3-amino-3,6-dideoxy-D-glucose; UDP-N-acetyl-D-galactosaminuronic acid; CDP-4-dehydro-3,6-dideoxy-D-glucose epimer; CDP-ascarylose; UDP-2,3-diacetamido-2,3-dideoxy-alpha-D-glucuronate; UDP-2,3-diacetamido-2,3-dideoxy-alpha-D-mannuronate; UDP-2-acetamido-2,6-dideoxy-beta-L-arabino-hexos-4-ulose; dTDP-3-amino-3,6-dideoxy-alpha-D-galactopyranose; dTDP-3-dehydro-6-deoxy-alpha-D-galactopyranose; UDP-4-amino-4,6-dideoxy-N-acetyl-beta-L-altrosamine; UDP-2,4-bis(acetamido)-2,4,6-trideoxy-beta-L-altropyranose; 2,4-Bis(acetamido)-2,4,6-trideoxy-beta-L-altropyranose; Pseudaminic acid; CMP-pseudaminic acid; dTDP-3-acetamido-3,6-dideoxy-alpha-D-galactopyranose; UDP-2-acetamido-3-amino-2,3-dideoxy-alpha-D-glucuronate; UDP-2-acetamido-2-deoxy-alpha-D-ribo-hex-3-uluronate; dTDP-4-acetamido-4,6-dideoxy-alpha-D-galactose; GDP-4-dehydro-3,6-dideoxy-alpha-D-mannose; GDP-beta-L-colitose; GDP-4-amino-4,6-dideoxy-alpha-D-mannose; GDP-4-acetamido-4,6-dideoxy-alpha-D-mannose; dTDP-alpha-D-fucofuranose; UDP-2-acetamido-2,6-dideoxy-beta-L-talose; UDP-2-acetamido-2,6-dideoxy-beta-L-lyxo-4-hexulose; UDP-N-acetyl-beta-L-fucosamine; UDP-2-acetamido-2-deoxy-alpha-D-galacturonamide; UDP-2,3-dideoxy-2-acetamido-3-acetamidino-alpha-D-mannuronic acid; UDP-2-acetamido-4-(D-alanylamino)-2,4,6-trideoxy-alpha-D-glucopyranose; UDP-2-acetamido-4-(D-alanylamino)-2,4,6-trideoxy-alpha-D-mannopyranose; 2-Acetamido-4-(D-alanylamino)-2,4,6-trideoxy-D-mannopyranose; 5-N-Acetyl-7-N-(D-alanyl)-legionaminic acid; CMP-5-N-acetyl-7-N-(D-alanyl)-legionaminic acid; UDP-2,4-diacetamido-2,4,6-trideoxy-beta-L-idose; UDP-2,4-diacetamido-2,4,6-trideoxy-beta-L-gulose; 2,4-Diacetamido-2,4,6-trideoxy-beta-L-gulose; 5,7-Diacetamido-3,5,7,9-tetradeoxy-L-glycero-D-galacto-non-2-ulosonic acid; CMP-5,7-diacetamido-3,5,7,9-tetradeoxy-L-glycero-D-galacto-non-2-ulosonic acid; dTDP-3-acetamido-3,6-dideoxy-alpha-D-glucose; UDP-2-acetamido-2,6-dideoxy-beta-L-mannose; UDP-2-acetamido-2,6-dideoxy-beta-L-glucose; UDP-2-acetamido-2,6-dideoxy-alpha-D-galactose; UDP-2-acetamido-2,6-dideoxy-alpha-D-glucose; UDP-2,6-dideoxy-2-acetamidino-beta-L-galactose; UDP-4-amino-4,6-dideoxy-N-acetyl-beta-L-idosamine; GDP-N-formyl-alpha-D-perosamine; UDP-2-acetamido-4-amino-2,4,6-trideoxy-D-galactose; UDP-2-acetamido-2-deoxy-L-altruronic acid

Modules complete in this genome
  CMP-KDO biosynthesis, ribulose-5P => CMP-KDO (M00063)
  dTDP-L-Rha biosynthesis, Glc-1P => dTDP-L-Rha (M00793)
  UDP-GalNAcA biosynthesis, UDP-GlcNAc => UDP-GalNAcA (M01036)

Related pathways
  Amino sugar and nucleotide sugar metabolism
